Threonine and Lysine Metabolism in Acholeplasma granularum ATCC 19168
Subsystem of EMBL GEMs Acholeplasma granularum ATCC 19168, a genome-scale metabolic model of Acholeplasma granularum ATCC 19168. It holds 11 reactions and 8 genes.
The model file names no subsystems; reactions are grouped by the subsystem or pathway that their identifiers have in BiGG, VMH, KEGG or MetaCyc, so a group may be only a fragment of its pathway.

1. Aspartate-semialdehyde dehydrogenase (ASAD), EC 1.2.1.11
   L-Aspartate 4-semialdehyde + Nicotinamide adenine dinucleotide phosphate + Phosphate <-> 4-Phospho-L-aspartate + H+ + Nicotinamide adenine dinucleotide phosphate - reduced  (cytosol)
   Genes: WP_025724714.1

2. Aspartate kinase (ASPK), EC 2.7.2.4
   L-Aspartate + ATP <-> 4-Phospho-L-aspartate + ADP  (cytosol)
   Genes: WP_025724713.1

3. L-allo-threonine dehydrogenase (ATHRDHr), EC 1.1.1.381
   L-Allo-threonine + Nicotinamide adenine dinucleotide phosphate <-> L-2-Amino-3-oxobutanoate + H+ + Nicotinamide adenine dinucleotide phosphate - reduced  (cytosol)
   Genes: WP_025724822.1

4. Dihydrodipicolinate synthase (DHDPS)
   L-Aspartate 4-semialdehyde + Pyruvate -> 2,3-Dihydrodipicolinate + H+ + 2 H2O  (cytosol)
   Genes: WP_025724715.1

5. Dihydrodipicolinate reductase (NADPH) (DHDPRy), EC 1.3.1.26
   2,3-Dihydrodipicolinate + H+ + Nicotinamide adenine dinucleotide phosphate - reduced -> Nicotinamide adenine dinucleotide phosphate + 2,3,4,5-Tetrahydrodipicolinate  (cytosol)
   Genes: WP_084027033.1

6. Tetrahydrodipicolinate succinylase (THDPS), EC 2.3.1.117
   H2O + Succinyl-CoA + 2,3,4,5-Tetrahydrodipicolinate -> Coenzyme A + N-Succinyl-2-L-amino-6-oxoheptanedioate  (cytosol)

7. Succinyldiaminopimelate transaminase (SDPTA), EC 2.6.1.17
   2-Oxoglutarate + N-Succinyl-LL-2,6-diaminoheptanedioate <-> L-Glutamate + N-Succinyl-2-L-amino-6-oxoheptanedioate  (cytosol)

8. Succinyl-diaminopimelate desuccinylase (SDPDS), EC 3.5.1.18
   H2O + N-Succinyl-LL-2,6-diaminoheptanedioate -> LL-2,6-Diaminoheptanedioate + Succinate  (cytosol)
   Genes: WP_035357149.1

9. Diaminopimelate epimerase (DAPE), EC 5.1.1.7
   LL-2,6-Diaminoheptanedioate <-> Meso-2,6-Diaminoheptanedioate  (cytosol)

10. Diaminopimelate decarboxylase (DAPDC), EC 4.1.1.20
   Meso-2,6-Diaminoheptanedioate + H+ -> CO2 + L-Lysine  (cytosol)
   Genes: WP_025724712.1

11. Lysine decarboxylase (LYSDC), EC 4.1.1.18
   H+ + L-Lysine -> 1,5-Diaminopentane + CO2  (cytosol)
   Genes: WP_084027191.1

Genes: WP_025724714.1, WP_025724713.1, WP_025724822.1, WP_025724712.1, WP_084027033.1, WP_025724715.1, WP_084027191.1, WP_035357149.1